Lysine degradation - Mannheimia pernigra 17CN0883
KEGG pathway mpeg00310
Organism: Mannheimia pernigra 17CN0883 (Prokaryotes > Bacteria > other Gammaproteobacteria > Mannheimia)
Genes are placed on KEGG's reference pathway by orthology. The organism may not use every step.
Class: Metabolism > Amino acid metabolism

[Reactions]
- L-Lysine <=> D-Lysine (R00460, EC 5.1.1.10). Catalysed by amino-acid racemase: HV560_04235.
- [Dihydrolipoyllysine-residue succinyltransferase] S-glutaryldihydrolipoyllysine => Glutaryl-CoA. Glutaryl-CoA + Enzyme N6-(dihydrolipoyl)lysine <=> CoA + [Dihydrolipoyllysine-residue succinyltransferase] S-glutaryldihydrolipoyllysine (R02571, EC 2.3.1.61). Catalysed by 2-oxoglutarate dehydrogenase E2 component (dihydrolipoamide succinyltransferase): odhB (HV560_07275).
- Enzyme N6-(dihydrolipoyl)lysine => Enzyme N6-(lipoyl)lysine. Enzyme N6-(dihydrolipoyl)lysine + NAD+ <=> Enzyme N6-(lipoyl)lysine + NADH + H+ (R07618, EC 1.8.1.4). Catalysed by dihydrolipoyl dehydrogenase: lpdA (HV560_09515).
- L-Lysine <=> (3S)-3,6-Diaminohexanoate (R00461, EC 5.4.3.2). Catalysed by lysine 2,3-aminomutase: HV560_02925.
